Purine biosynthesis in Gordonia KTR9

Genome GCF_000143885.2 (Actinomycetota); 18 of 20 orthologous groups present.

- PurF, Glutamine phosphoribosylpyrophosphate amidotransferase (COG0034; EC 2.4.2.14): KTR9_RS05065 (WP_014925492.1, 535 aa)
  5-phospho-beta-D-ribosylamine + L-glutamate + diphosphate = 5-phospho-alpha-D-ribose 1-diphosphate + L-glutamine + H2O
- PurD, Phosphoribosylamine-glycine ligase (COG0151; EC 6.3.4.13): KTR9_RS04560 (WP_193363226.1, 417 aa)
  5-phospho-beta-D-ribosylamine + glycine + ATP = N(1)-(5-phospho-beta-D-ribosyl)glycinamide + ADP + phosphate + H(+)
- PurN, Folate-dependent phosphoribosylglycinamide formyltransferase (COG0299; EC 2.1.2.2): KTR9_RS07325 (WP_014925863.1, 207 aa)
  N(1)-(5-phospho-beta-D-ribosyl)glycinamide + (6R)-10-formyltetrahydrofolate = N(2)-formyl-N(1)-(5-phospho-beta-D-ribosyl)glycinamide + (6S)-5,6,7,8-tetrahydrofolate + H(+)
- PurT, Formate-dependent phosphoribosylglycinamide formyltransferase (COG0027; EC 2.1.2.-): KTR9_RS21175 (WP_014928044.1, 585 aa)
- PurU, Formyltetrahydrofolate hydrolase (COG0788; EC 3.5.1.10): KTR9_RS04200 (WP_014925353.1, 300 aa), KTR9_RS06865 (WP_014925782.1, 282 aa)
  (6R)-10-formyltetrahydrofolate + H2O = (6S)-5,6,7,8-tetrahydrofolate + formate + H(+)
- PurL1, Phosphoribosylformylglycinamidine (FGAM) synthase, synthetase domain (COG0046; EC 6.3.5.3): KTR9_RS05025 (WP_193363227.1, 764 aa)
  N(2)-formyl-N(1)-(5-phospho-beta-D-ribosyl)glycinamide + L-glutamine + ATP + H2O = 2-formamido-N(1)-(5-O-phospho-beta-D-ribosyl)acetamidine + L-glutamate + ADP + phosphate + H(+)
- PurL2, Phosphoribosylformylglycinamidine (FGAM) synthase, glutamine amidotransferase domain (COG0047; EC 6.3.5.3): KTR9_RS04630 (WP_010844202.1, 226 aa)
  N(2)-formyl-N(1)-(5-phospho-beta-D-ribosyl)glycinamide + L-glutamine + ATP + H2O = 2-formamido-N(1)-(5-O-phospho-beta-D-ribosyl)acetamidine + L-glutamate + ADP + phosphate + H(+)
- PurS, Phosphoribosylformylglycinamidine (FGAM) synthase, PurS subunit (COG1828; EC 6.3.5.3): KTR9_RS04625 (WP_010844201.1, 79 aa)
  N(2)-formyl-N(1)-(5-phospho-beta-D-ribosyl)glycinamide + L-glutamine + ATP + H2O = 2-formamido-N(1)-(5-O-phospho-beta-D-ribosyl)acetamidine + L-glutamate + ADP + phosphate + H(+)
- PurM, Phosphoribosylaminoimidazole (AIR) synthetase (COG0150; EC 6.3.3.1): KTR9_RS05070 (WP_014925493.1, 368 aa)
  2-formamido-N(1)-(5-O-phospho-beta-D-ribosyl)acetamidine + ATP = 5-amino-1-(5-phospho-beta-D-ribosyl)imidazole + ADP + phosphate + H(+)
- PurK, Phosphoribosylaminoimidazole carboxylase (NCAIR synthetase) (COG0026; EC 6.3.4.18): KTR9_RS09985 (WP_044506400.1, 433 aa)
  5-amino-1-(5-phospho-beta-D-ribosyl)imidazole + hydrogencarbonate + ATP = 5-carboxyamino-1-(5-phospho-D-ribosyl)imidazole + ADP + phosphate + 2 H(+)
- PurE, Phosphoribosylcarboxyaminoimidazole (NCAIR) mutase (COG0041; EC 5.4.99.18): KTR9_RS09990 (WP_010842905.1, 170 aa)
  5-carboxyamino-1-(5-phospho-D-ribosyl)imidazole + H(+) = 5-amino-1-(5-phospho-D-ribosyl)imidazole-4-carboxylate
- PurC, Phosphoribosylaminoimidazole-succinocarboxamide (SAICAR) synthase (COG0152; EC 6.3.2.6): KTR9_RS04600 (WP_044505874.1, 299 aa)
  5-amino-1-(5-phospho-D-ribosyl)imidazole-4-carboxylate + L-aspartate + ATP = (2S)-2-[5-amino-1-(5-phospho-beta-D-ribosyl)imidazole-4-carboxamido]succinate + ADP + phosphate + 2 H(+)
- PurB, Adenylosuccinate lyase (COG0015; EC 4.3.2.2): KTR9_RS04590 (WP_014925427.1, 475 aa), KTR9_RS17345 (WP_014927451.1, 398 aa)
  (1) N(6)-(1,2-dicarboxyethyl)-AMP = fumarate + AMP. (2) (2S)-2-[5-amino-1-(5-phospho-beta-D-ribosyl)imidazole-4-carboxamido]succinate = 5-amino-1-(5-phospho-beta-D-ribosyl)imidazole-4-carboxamide + fumarate
- PurH, Phosphoribosylaminoimidazolecarboxamide formyltransferase (AICAR transformylase) (COG0138; EC 2.1.2.3): KTR9_RS07330 (WP_014925864.1, 524 aa)
  (6R)-10-formyltetrahydrofolate + 5-amino-1-(5-phospho-beta-D-ribosyl)imidazole-4-carboxamide = 5-formamido-1-(5-phospho-D-ribosyl)imidazole-4-carboxamide + (6S)-5,6,7,8-tetrahydrofolate
- PurA, Adenylosuccinate synthase (COG0104; EC 6.3.4.4): KTR9_RS21200 (WP_010840750.1, 428 aa)
  IMP + L-aspartate + GTP = N(6)-(1,2-dicarboxyethyl)-AMP + GDP + phosphate + 2 H(+)
- GuaB, IMP dehydrogenase/GMP reductase (COG0516; EC 1.1.1.205): KTR9_RS09390 (WP_010841870.1, 503 aa), KTR9_RS09395 (WP_010841871.1, 385 aa), KTR9_RS14440 (WP_014926979.1, 477 aa)
  IMP + NAD(+) + H2O = XMP + NADH + H(+)
- GuaA1, GMP synthase, glutamine amidotransferase domain (COG0518; EC 6.3.5.2): KTR9_RS09420 (WP_014926197.1, 515 aa), KTR9_RS09575 (WP_014926221.1, 259 aa)
  XMP + L-glutamine + ATP + H2O = GMP + L-glutamate + AMP + diphosphate + 2 H(+)
- GuaA2, GMP synthase, PP-ATPase domain/subunit (COG0519; EC 6.3.5.2): KTR9_RS09420 (WP_014926197.1, 515 aa)
  XMP + L-glutamine + ATP + H2O = GMP + L-glutamate + AMP + diphosphate + 2 H(+)
Not found in this genome: PurP (COG1759), PurO (COG3363)
